# Phenylalanine, tyrosine and tryptophan biosynthesis - Syntrophus aciditrophicus
KEGG pathway sat00400
Organism: Syntrophus aciditrophicus (Prokaryotes > Bacteria > Thermodesulfobacteriota > Syntrophus)
The steps and any description are KEGG's general ones. This genome's genes are matched to them by orthology.
Class: Metabolism > Amino acid metabolism

## Shikimate pathway, phosphoenolpyruvate + erythrose-4P => chorismate (module M00022, complete in this genome)
Step 1: Phosphoenolpyruvate + D-Erythrose 4-phosphate => 2-Dehydro-3-deoxy-D-arabino-heptonate 7-phosphate. Phosphoenolpyruvate + D-Erythrose 4-phosphate + H2O <=> 2-Dehydro-3-deoxy-D-arabino-heptonate 7-phosphate + Orthophosphate (R01826, EC 2.5.1.54). Catalysed by 3-deoxy-7-phosphoheptulonate synthase: SYN_02256; 3-deoxy-7-phosphoheptulonate synthase: SYN_01300, SYN_01940.
Step 2: 2-Dehydro-3-deoxy-D-arabino-heptonate 7-phosphate => 3-Dehydroquinate. 2-Dehydro-3-deoxy-D-arabino-heptonate 7-phosphate <=> 3-Dehydroquinate + Orthophosphate (R03083, EC 4.2.3.4). Catalysed by 3-dehydroquinate synthase: SYN_01939.
Step 3: 3-Dehydroquinate <=> 3-Dehydroshikimate. 3-Dehydroquinate <=> 3-Dehydroshikimate + H2O (R03084, EC 4.2.1.10). Catalysed by 3-dehydroquinate dehydratase I: SYN_01938.
Step 4: 3-Dehydroshikimate <=> Shikimate. Shikimate + NADP+ <=> 3-Dehydroshikimate + NADPH + H+ (R02413, EC 1.1.1.25). Catalysed by shikimate dehydrogenase: SYN_01937.
Step 5: Shikimate => Shikimate 3-phosphate. ATP + Shikimate <=> ADP + Shikimate 3-phosphate (R02412, EC 2.7.1.71). Catalysed by shikimate kinase: SYN_01935.
Step 6: Shikimate 3-phosphate <=> 5-O-(1-Carboxyvinyl)-3-phosphoshikimate. Phosphoenolpyruvate + Shikimate 3-phosphate <=> Orthophosphate + 5-O-(1-Carboxyvinyl)-3-phosphoshikimate (R03460, EC 2.5.1.19). Catalysed by 3-phosphoshikimate 1-carboxyvinyltransferase: SYN_01936.
Step 7: 5-O-(1-Carboxyvinyl)-3-phosphoshikimate => Chorismate. 5-O-(1-Carboxyvinyl)-3-phosphoshikimate <=> Chorismate + Orthophosphate (R01714, EC 4.2.3.5). Catalysed by chorismate synthase: SYN_01934.

## Tryptophan biosynthesis, chorismate => tryptophan (module M00023, complete in this genome)
Step 1: Chorismate => Anthranilate. Chorismate + Ammonia <=> Anthranilate + Pyruvate + H2O (R00985, EC 4.1.3.27). Catalysed by anthranilate synthase component I: SYN_01947; anthranilate synthase component II: SYN_01946. Alternatively: Chorismate + L-Glutamine <=> Anthranilate + Pyruvate + L-Glutamate (R00986, EC 4.1.3.27). Catalysed by anthranilate synthase component I: SYN_01947; anthranilate synthase component II: SYN_01946.
Step 2: Anthranilate <=> N-(5-Phospho-D-ribosyl)anthranilate. N-(5-Phospho-D-ribosyl)anthranilate + Diphosphate <=> Anthranilate + 5-Phospho-alpha-D-ribose 1-diphosphate (R01073, EC 2.4.2.18). Catalysed by anthranilate phosphoribosyltransferase: SYN_01945, SYN_02590.
Step 3: N-(5-Phospho-D-ribosyl)anthranilate <=> 1-(2-Carboxyphenylamino)-1-deoxy-D-ribulose 5-phosphate (R03509, EC 5.3.1.24). Catalysed by phosphoribosylanthranilate isomerase: SYN_01943, SYN_02481, SYN_02592.
Step 4: 1-(2-Carboxyphenylamino)-1-deoxy-D-ribulose 5-phosphate <=> Indoleglycerol phosphate. 1-(2-Carboxyphenylamino)-1-deoxy-D-ribulose 5-phosphate <=> Indoleglycerol phosphate + CO2 + H2O (R03508, EC 4.1.1.48). Catalysed by indole-3-glycerol phosphate synthase: SYN_01944, SYN_02591.
Step 5: Indoleglycerol phosphate <=> L-Tryptophan. L-Serine + Indoleglycerol phosphate <=> L-Tryptophan + D-Glyceraldehyde 3-phosphate + H2O (R02722, EC 4.2.1.20). Catalysed by tryptophan synthase alpha chain: SYN_01941; tryptophan synthase beta chain: SYN_01942; tryptophan synthase beta chain: SYN_01988.

## Tyrosine biosynthesis, chorismate => HPP => tyrosine (module M00025, partly present)
Step 1: Chorismate <=> Prephenate (R01715, EC 5.4.99.5). Catalysed by chorismate mutase / prephenate dehydratase: SYN_01299.
Step 2: Prephenate <=> 3-(4-Hydroxyphenyl)pyruvate. Prephenate + NAD+ <=> 3-(4-Hydroxyphenyl)pyruvate + CO2 + NADH + H+ (R01728, EC 1.3.1.12). Catalysed by prephenate dehydrogenase: SYN_01933.
Step 3: 3-(4-Hydroxyphenyl)pyruvate <=> L-Tyrosine. L-Tyrosine + 2-Oxoglutarate <=> 3-(4-Hydroxyphenyl)pyruvate + L-Glutamate (R00734, EC 2.6.1.1, 2.6.1.9). Catalysed by aspartate aminotransferase: SYN_00908; histidinol-phosphate aminotransferase: SYN_01164, SYN_01517; aspartate aminotransferase: SYN_02937.

## Further reactions
* Prephenate => Phenylpyruvate. Prephenate <=> Phenylpyruvate + H2O + CO2 (R01373, EC 4.2.1.51). Catalysed by chorismate mutase / prephenate dehydratase: SYN_01299.
* Phenylpyruvate <=> L-Phenylalanine. L-Phenylalanine + 2-Oxoglutarate <=> Phenylpyruvate + L-Glutamate (R00694, EC 2.6.1.1, 2.6.1.9). Catalysed by aspartate aminotransferase: SYN_00908; histidinol-phosphate aminotransferase: SYN_01164, SYN_01517; aspartate aminotransferase: SYN_02937.
* L-Arogenate => L-Phenylalanine. L-Arogenate <=> L-Phenylalanine + H2O + CO2 (R00691, EC 4.2.1.51). Catalysed by chorismate mutase / prephenate dehydratase: SYN_01299.
* Indoleglycerol phosphate <=> Indole. Indoleglycerol phosphate <=> Indole + D-Glyceraldehyde 3-phosphate (R02340, EC 4.2.1.20). Catalysed by tryptophan synthase alpha chain: SYN_01941; tryptophan synthase beta chain: SYN_01942; tryptophan synthase beta chain: SYN_01988.
* Indole => L-Tryptophan. L-Serine + Indole <=> L-Tryptophan + H2O (R00674, EC 4.2.1.20). Catalysed by tryptophan synthase alpha chain: SYN_01941; tryptophan synthase beta chain: SYN_01942; tryptophan synthase beta chain: SYN_01988.

## Modules complete in this genome
* Shikimate pathway, phosphoenolpyruvate + erythrose-4P => chorismate (M00022)
* Tryptophan biosynthesis, chorismate => tryptophan (M00023)
